D-alanine biosynthesis in Dietzia natronolimnaea

Class: Amino-acid biosynthesis. Proteins placed by automatic annotation (unreviewed entries).

Sub-pathway: D-alanine from L-alanine
Step 1 of 1: alanine racemase (EC 5.1.1.1). Genes: CEY15_07350 (A0A2A2WR80)
  L-alanine = D-alanine [RHEA:20249]
